One subsystem of EMBL GEMs Herbidospora mongoliensis NBRC 105882, a genome-scale metabolic model of Herbidospora mongoliensis NBRC 105882: 101 reactions and 114 genes.
The model file names no subsystems; reactions are grouped by the subsystem or pathway that their identifiers have in BiGG, VMH, KEGG or MetaCyc, so a group may be only a fragment of its pathway.

1. 2  hydroxymethyl phenol transport inout via proton symport
   H+ [extracellular space] + 2 Hydroxymethyl phenol [extracellular space] <-> H+ [cytosol] + 2 Hydroxymethyl phenol [cytosol]

2. 2 Phosphoglycolate transport inout via proton symport
   H+ [extracellular space] + 2-Phosphoglycolate [extracellular space] <-> 2-Phosphoglycolate [cytosol] + H+ [cytosol]

3. 4-hydroxy-L-threonine transport
   4-Hydroxy-L-threonine [extracellular space] <-> 4-Hydroxy-L-threonine [periplasm]
   Genes: WP_066368447.1

4. N-Acetyl-D-glucosamine transport via PEP:Pyr PTS
   Phosphoenolpyruvate [cytosol] + N-Acetyl-D-glucosamine [extracellular space] -> N-Acetyl-D-glucosamine 6-phosphate [cytosol] + Pyruvate [cytosol]
   Genes: WP_066364542.1 and WP_066372942.1 and WP_066372948.1

5. ACYSBMNt
   Acetyl-cystine-bimane [cytosol] <-> Acetyl-cystine-bimane [extracellular space]

6. L-arabinose transport via ABC system, EC 3.6.3.17
   ATP [cytosol] + H2O [cytosol] + L-Arabinose [extracellular space] -> ADP [cytosol] + L-Arabinose [cytosol] + H+ [cytosol] + Phosphate [cytosol]
   Genes: WP_066363947.1 or (WP_066361566.1 and WP_066361567.1 and WP_066363997.1)

7. Arbutin transport via PEPPyr PTS
   Phosphoenolpyruvate [cytosol] + Arbutin [extracellular space] -> Arbutin 6-phosphate [cytosol] + Pyruvate [cytosol]
   Genes: WP_066364542.1 and WP_066372942.1 and WP_066372946.1

8. L asparagine reversible transport via proton symport
   L-Asparagine [extracellular space] + H+ [extracellular space] <-> L-Asparagine [cytosol] + H+ [cytosol]
   Genes: WP_066362132.1

9. Beta Alanine transport in via proton symport
   Beta-Alanine [extracellular space] + H+ [extracellular space] -> Beta-Alanine [cytosol] + H+ [cytosol]
   Genes: WP_083958207.1

10. BMNt
   Bimane [cytosol] <-> Bimane [extracellular space]

11. Butanesulfonate transport via ABC system
   ATP [cytosol] + H2O [cytosol] + Butanesulfonate [extracellular space] -> ADP [cytosol] + H+ [cytosol] + Phosphate [cytosol] + Butanesulfonate [cytosol]
   Genes: WP_066362193.1 and WP_066367026.1 and WP_083958525.1

12. Calcium efflux  via ABC system, EC 3.6.3, 3.6.3.8
   ATP [cytosol] + Calcium [cytosol] + H2O [cytosol] -> ADP [cytosol] + H+ [cytosol] + Phosphate [cytosol] + Calcium [extracellular space]
   Genes: WP_066370255.1

13. Calcium transport inout via proton antiporter
   Calcium [cytosol] + H+ [extracellular space] <-> H+ [cytosol] + Calcium [extracellular space]
   Genes: WP_066371857.1

14. Oligo-cellulose (6) transport via ABC system
   ATP [cytosol] + H2O [cytosol] + Cellulose (n=6 repeating units) [extracellular space] -> ADP [cytosol] + H+ [cytosol] + Phosphate [cytosol] + Cellulose (n=6 repeating units) [cytosol]
   Genes: WP_066375534.1 and WP_066375538.1 and WP_066375539.1 and WP_066375541.1 and WP_066375733.1

15. Oligo-cellulose transport via ABC system
   ATP [cytosol] + H2O [cytosol] + Cellulose (n=4 repeating units) [extracellular space] -> ADP [cytosol] + H+ [cytosol] + Phosphate [cytosol] + Cellulose (n=4 repeating units) [cytosol]
   Genes: WP_066375534.1 and WP_066375538.1 and WP_066375539.1 and WP_066375541.1 and WP_066375733.1

16. Cellobiose transport via ATP transporter
   ATP [cytosol] + H2O [cytosol] + Cellobiose [extracellular space] -> ADP [cytosol] + H+ [cytosol] + Phosphate [cytosol] + Cellobiose [cytosol]
   Genes: WP_066375534.1 and WP_066375538.1 and WP_066375539.1 and WP_066375541.1 and WP_066375733.1

17. Choline transport via ABC system
   ATP [cytosol] + H2O [cytosol] + Choline [extracellular space] -> ADP [cytosol] + Choline [cytosol] + H+ [cytosol] + Phosphate [cytosol]
   Genes: WP_066362767.1 and WP_066362768.1 and WP_066362770.1 and WP_083958203.1

18. Choline sulfate transport in via ABC system
   ATP [cytosol] + H2O [cytosol] + Choline sulfate [extracellular space] -> ADP [cytosol] + H+ [cytosol] + Phosphate [cytosol] + Choline sulfate [cytosol]

19. Cobalt (Co+2) transport via diffusion (extracellular to cytoplasm)
   Co2+ [cytosol] <-> Co2+ [extracellular space]
   Genes: WP_066360637.1 or WP_066368759.1

20. Cytosine transport in via proton symport
   Cytosine [extracellular space] + H+ [extracellular space] -> Cytosine [cytosol] + H+ [cytosol]
   Genes: WP_066360093.1

21. Diacetyl transport out via proton antiport
   H+ [extracellular space] + Diacetyl [cytosol] -> H+ [cytosol] + Diacetyl [extracellular space]

22. D-alanine transport via proton symport
   D-Alanine [extracellular space] + H+ [extracellular space] <-> D-Alanine [cytosol] + H+ [cytosol]
   Genes: WP_083958207.1

23. D-serine transport via proton symport
   H+ [extracellular space] + D-Serine [extracellular space] <-> H+ [cytosol] + D-Serine [cytosol]
   Genes: WP_083958207.1

24. 1-deoxy-d-xyluose transport
   1-deoxy-D-xylulose [extracellular space] <-> 1-deoxy-D-xylulose [periplasm]
   Genes: WP_066368447.1

25. Ethanesulfonate transport via ABC system
   ATP [cytosol] + H2O [cytosol] + Ethanesulfonate [extracellular space] -> ADP [cytosol] + H+ [cytosol] + Phosphate [cytosol] + Ethanesulfonate [cytosol]
   Genes: WP_066362193.1 and WP_066367026.1 and WP_083958525.1

26. Iron (II) transport via ABC system
   ATP [cytosol] + H2O [cytosol] + Fe2+ [extracellular space] -> ADP [cytosol] + Fe2+ [cytosol] + H+ [cytosol] + Phosphate [cytosol]
   Genes: WP_066376047.1 or (WP_066361885.1 and WP_066375883.1)

27. Iron (III) transport via ABC system, EC 3.6.3.30
   ATP [cytosol] + H2O [cytosol] + Fe3+ [extracellular space] -> ADP [cytosol] + Fe3+ [cytosol] + H+ [cytosol] + Phosphate [cytosol]
   Genes: WP_066361885.1 and WP_066375883.1

28. Ferric iron uptake, plasma membrane
   Fe3+ [extracellular space] -> Fe3+ [cytosol]
   Genes: WP_066372387.1 and WP_066372390.1 and WP_066372401.1

29. D-fructose transport in via proton symport (periplasm)
   D-Fructose [periplasm] + H+ [periplasm] -> D-Fructose [cytosol] + H+ [cytosol]
   Genes: WP_066364349.1

30. Fumarate reversible transport via symport
   Fumarate [extracellular space] + H+ [extracellular space] <-> Fumarate [cytosol] + H+ [cytosol]
   Genes: WP_066363963.1

31. D galactose transport in via proton symport
   D-Galactose [extracellular space] + H+ [extracellular space] -> D-Galactose [cytosol] + H+ [cytosol]
   Genes: WP_066365028.1

32. D-glucose transport via ABC system, EC 3.6.3.17
   ATP [cytosol] + H2O [cytosol] + D-Glucose [extracellular space] -> ADP [cytosol] + D-Glucose [cytosol] + H+ [cytosol] + Phosphate [cytosol]
   Genes: WP_066364140.1 and WP_066365054.1 and WP_066375432.1

33. D-glucose transport via PEP:Pyr PTS
   Phosphoenolpyruvate [cytosol] + D-Glucose [extracellular space] -> D-Glucose 6-phosphate [cytosol] + Pyruvate [cytosol]
   Genes: (WP_066372946.1 and WP_066372947.1) or (WP_066364542.1 and WP_066372942.1 and WP_066372946.1)

34. D-glucuronate transport via proton symport, reversible
   D-Glucuronate [extracellular space] + H+ [extracellular space] <-> D-Glucuronate [cytosol] + H+ [cytosol]

35. L-glutamine transport via ABC system, EC 3.6.3.21
   ATP [cytosol] + H2O [cytosol] + L-Glutamine [extracellular space] -> ADP [cytosol] + L-Glutamine [cytosol] + H+ [cytosol] + Phosphate [cytosol]
   Genes: WP_066365155.1 and WP_066365163.1 and WP_066365164.1 and WP_066365890.1

36. L-glutamate transport via ABC system, EC 3.6.3.21
   ATP [cytosol] + H2O [cytosol] + L-Glutamate [extracellular space] -> ADP [cytosol] + L-Glutamate [cytosol] + H+ [cytosol] + Phosphate [cytosol]
   Genes: WP_066361894.1 and WP_066366890.1

37. Glucan transport via ATP transporter
   ATP [cytosol] + H2O [cytosol] + Beta-1,3/1,4-glucan (Barley, n=6, Glc beta1->3,4 Glc) [extracellular space] -> ADP [cytosol] + H+ [cytosol] + Phosphate [cytosol] + Beta-1,3/1,4-glucan (Barley, n=6, Glc beta1->3,4 Glc) [cytosol]

38. Glucan transport via ATP transporter
   ATP [cytosol] + H2O [cytosol] + Beta-1,3/1,4-glucan (Barley, n=4, Glc beta1->3,4 Glc) [extracellular space] -> ADP [cytosol] + H+ [cytosol] + Phosphate [cytosol] + Beta-1,3/1,4-glucan (Barley, n=4, Glc beta1->3,4 Glc) [cytosol]

39. Glycine betaine transport via ABC system
   ATP [cytosol] + H2O [cytosol] + Glycine betaine [extracellular space] -> ADP [cytosol] + Glycine betaine [cytosol] + H+ [cytosol] + Phosphate [cytosol]
   Genes: WP_066362767.1 and WP_066362768.1 and WP_066362770.1 and WP_083958203.1

40. Glycine betaine transport via proton symport, reversible
   Glycine betaine [extracellular space] + H+ [extracellular space] <-> Glycine betaine [cytosol] + H+ [cytosol]

41. Sn-Glycerol 3-phosphate transport via ABC system, EC 3.6.3.20
   ATP [cytosol] + H2O [cytosol] + Glycerol 3-phosphate [extracellular space] -> ADP [cytosol] + Glycerol 3-phosphate [cytosol] + H+ [cytosol] + Phosphate [cytosol]
   Genes: (WP_066364001.1 and WP_083958060.1 and WP_083958061.1) or (WP_066367552.1 and WP_066367627.1 and WP_066370603.1 and WP_083958124.1)

42. Hexadecanoate transport via proton symport
   H+ [periplasm] + Hexadecanoate (n-C16:0) [periplasm] -> H+ [cytosol] + Hexadecanoate (n-C16:0) [cytosol]
   Genes: WP_066374121.1

43. Hexanesulfonate transport via ABC system
   ATP [cytosol] + H2O [cytosol] + Hexanesulfonate [extracellular space] -> ADP [cytosol] + H+ [cytosol] + Phosphate [cytosol] + Hexanesulfonate [cytosol]
   Genes: WP_066362193.1 and WP_066367026.1 and WP_083958525.1

44. L histidine reversible transport via proton symport
   H+ [extracellular space] + L-Histidine [extracellular space] <-> H+ [cytosol] + L-Histidine [cytosol]
   Genes: WP_083958207.1

45. Hydroquinone transport inout via proton symport
   H+ [extracellular space] + Hydroquinone [extracellular space] <-> H+ [cytosol] + Hydroquinone [cytosol]

46. Isethionate transport via ABC system
   ATP [cytosol] + H2O [cytosol] + Isethionate [extracellular space] -> ADP [cytosol] + H+ [cytosol] + Phosphate [cytosol] + Isethionate [cytosol]
   Genes: WP_066362193.1 and WP_066367026.1 and WP_083958525.1

47. Lactose transport via ABC system (import)
   ATP [cytosol] + H2O [cytosol] + Lactose [extracellular space] -> ADP [cytosol] + H+ [cytosol] + Lactose [cytosol] + Phosphate [cytosol]
   Genes: (WP_066361410.1 and WP_066370600.1 and WP_083958124.1) or (WP_066361411.1 and WP_083958060.1 and WP_083958375.1)

48. L-leucine transport in via sodium symport
   L-Leucine [periplasm] + Sodium [periplasm] <-> L-Leucine [cytosol] + Sodium [cytosol]

49. L LACt3
   L-Lactate [cytosol] + H+ [extracellular space] -> H+ [cytosol] + L-Lactate [extracellular space]
   Genes: WP_066360660.1

50. Laminoribiose transport via ABC-transporter
   ATP [cytosol] + H2O [cytosol] + Laminaribiose [extracellular space] -> ADP [cytosol] + H+ [cytosol] + Phosphate [cytosol] + Laminaribiose [cytosol]

51. L lysine transport out via proton antiport reversible
   L-Lysine [cytosol] + H+ [extracellular space] -> H+ [cytosol] + L-Lysine [extracellular space]
   Genes: WP_066366370.1 or WP_083958281.1

52. L malate reversible transport via proton symport
   H+ [extracellular space] + L-Malate [extracellular space] <-> H+ [cytosol] + L-Malate [cytosol]
   Genes: WP_066363963.1

53. Maltose transport via ABC system, EC 3.6.3.19
   ATP [cytosol] + H2O [cytosol] + Maltose [extracellular space] -> ADP [cytosol] + H+ [cytosol] + Maltose [cytosol] + Phosphate [cytosol]
   Genes: (WP_066364140.1 and WP_066365054.1 and WP_066375432.1) or (WP_066367306.1 and WP_083958713.1 and WP_083958816.1)

54. MALTHPabc
   ATP [cytosol] + H2O [cytosol] + Maltoheptaose [extracellular space] -> ADP [cytosol] + H+ [cytosol] + Maltoheptaose [cytosol] + Phosphate [cytosol]
   Genes: WP_066364140.1 and WP_066365054.1 and WP_066375432.1

55. Mannobiose transport via ABC transporter
   ATP [cytosol] + H2O [cytosol] + Mannobiose (beta-1,4) [extracellular space] -> ADP [cytosol] + H+ [cytosol] + Phosphate [cytosol] + Mannobiose (beta-1,4) [cytosol]
   Genes: WP_066375534.1 and WP_066375538.1 and WP_066375539.1 and WP_066375541.1 and WP_066375733.1

56. Mannotriose transport via ABC transporter
   ATP [cytosol] + H2O [cytosol] + Mannotriose (beta-1,4) [extracellular space] -> ADP [cytosol] + H+ [cytosol] + Phosphate [cytosol] + Mannotriose (beta-1,4) [cytosol]
   Genes: WP_066375534.1 and WP_066375538.1 and WP_066375539.1 and WP_066375541.1 and WP_066375733.1

57. Mannotetraose transport via ABC transporter
   ATP [cytosol] + H2O [cytosol] + Mannotetraose [extracellular space] -> ADP [cytosol] + H+ [cytosol] + Phosphate [cytosol] + Mannotetraose [cytosol]
   Genes: WP_066375534.1 and WP_066375538.1 and WP_066375539.1 and WP_066375541.1 and WP_066375733.1

58. Magnesium transport via ABC system, EC 3.6.3.2
   ATP [cytosol] + H2O [cytosol] + Magnesium [extracellular space] -> ADP [cytosol] + H+ [cytosol] + Magnesium [cytosol] + Phosphate [cytosol]
   Genes: WP_083958674.1

59. Magnesium transport in/out via permease (no H+)
   Magnesium [extracellular space] -> Magnesium [cytosol]
   Genes: WP_066360637.1 or WP_066368759.1 or WP_066371325.1

60. Manganese transport via ABC system, EC 3.6.3.35
   ATP [cytosol] + H2O [cytosol] + Mn2+ [extracellular space] -> ADP [cytosol] + H+ [cytosol] + Mn2+ [cytosol] + Phosphate [cytosol]
   Genes: WP_066365447.1 and WP_066365450.1

61. Manganese transport in via proton symport
   H+ [extracellular space] + Mn2+ [extracellular space] -> H+ [cytosol] + Mn2+ [cytosol]
   Genes: WP_066361391.1

62. Molybdate transport via ABC system, EC 3.6.3.29
   ATP [cytosol] + H2O [cytosol] + Molybdate [extracellular space] -> ADP [cytosol] + H+ [cytosol] + Molybdate [cytosol] + Phosphate [cytosol]

63. Methanesulfonate transport via ABC system
   ATP [cytosol] + H2O [cytosol] + Methanesulfonate [extracellular space] -> ADP [cytosol] + H+ [cytosol] + Methanesulfonate [cytosol] + Phosphate [cytosol]
   Genes: WP_066362193.1 and WP_066367026.1 and WP_083958525.1

64. Sodium proton antiporter (H:NA is 2)
   Sodium [cytosol] + 2 H+ [extracellular space] -> 2 H+ [cytosol] + Sodium [extracellular space]
   Genes: WP_066367819.1

65. O-antigen unit (O5) translocase
   H+ [periplasm] + Undecaprenyl diphosphate galactose-rhamnose-mannose-abequose-acetyl [cytosol] -> H+ [cytosol] + Undecaprenyl diphosphate galactose-rhamnose-mannose-abequose-acetyl [periplasm]

66. O-antigen unit (O5) translocase
   Undecaprenyl diphosphate galactose-rhamnose-mannose-abequose-acetyl [periplasm] -> Undecaprenyl diphosphate galactose-rhamnose-mannose-abequose-acetyl [extracellular space]

67. Pdima translocase
   Phthiocerol dimycocerosate A (Mtb) [cytosol] -> Phthiocerol dimycocerosate A (Mtb) [extracellular space]

68. L phenylalanine reversible transport via proton symport
   H+ [extracellular space] + L-Phenylalanine [extracellular space] <-> H+ [cytosol] + L-Phenylalanine [cytosol]
   Genes: WP_083958207.1

69. Phosphate transport via ABC system, EC 3.6.3.27
   ATP [cytosol] + H2O [cytosol] + Phosphate [extracellular space] -> ADP [cytosol] + H+ [cytosol] + 2 Phosphate [cytosol]
   Genes: WP_066362624.1

70. L-proline transport via ABC system
   ATP [cytosol] + H2O [cytosol] + L-Proline [extracellular space] -> ADP [cytosol] + H+ [cytosol] + Phosphate [cytosol] + L-Proline [cytosol]
   Genes: WP_066362767.1 and WP_066362768.1 and WP_066362770.1 and WP_083958203.1

71. Putrescine transport via ABC system, EC 3.6.3.31
   ATP [cytosol] + H2O [cytosol] + Putrescine [extracellular space] -> ADP [cytosol] + H+ [cytosol] + Phosphate [cytosol] + Putrescine [cytosol]
   Genes: (WP_066363328.1 and WP_066373479.1 and WP_066373558.1 and WP_066373560.1) or (WP_066373479.1 and WP_066373554.1 and WP_066373558.1 and WP_083958389.1)

72. Agmatine/putrescine antiporter (periplasm)
   Putrescine [cytosol] + Agmatine [periplasm] <-> Agmatine [cytosol] + Putrescine [periplasm]
   Genes: WP_083958207.1

73. Raffinose transport in via proton symport
   H+ [extracellular space] + Raffinose [extracellular space] -> H+ [cytosol] + Raffinose [cytosol]

74. D-ribose transport via ABC system, EC 3.6.3.17
   ATP [cytosol] + H2O [cytosol] + D-Ribose [extracellular space] -> ADP [cytosol] + H+ [cytosol] + Phosphate [cytosol] + D-Ribose [cytosol]
   Genes: (WP_066364140.1 and WP_066365054.1 and WP_066375432.1) or (WP_066366125.1 and WP_066366128.1 and WP_066366131.1 and WP_083958413.1)

75. Salicin transport via PEP:Pyr PTS
   Phosphoenolpyruvate [cytosol] + Salicin [extracellular space] -> Pyruvate [cytosol] + Salicin 6-phosphate [cytosol]
   Genes: WP_066364542.1 and WP_066372942.1 and WP_066372946.1

76. L-serine transport via ABC system (periplasm)
   ATP [cytosol] + H2O [cytosol] + L-Serine [periplasm] -> ADP [cytosol] + H+ [cytosol] + Phosphate [cytosol] + L-Serine [cytosol]
   Genes: WP_066362016.1 and WP_066362017.1 and WP_066362018.1 and WP_066362022.1 and WP_066362579.1

77. L serine reversible transport via proton symport
   H+ [extracellular space] + L-Serine [extracellular space] <-> H+ [cytosol] + L-Serine [cytosol]
   Genes: WP_083958207.1

78. SKMt2
   H+ [extracellular space] + Shikimate [extracellular space] <-> H+ [cytosol] + Shikimate [cytosol]
   Genes: WP_066367273.1

79. Sulfate transport in via proton symport
   H+ [extracellular space] + Sulfate [extracellular space] -> H+ [cytosol] + Sulfate [cytosol]
   Genes: WP_066370512.1

80. Spermidine transport via ABC system, EC 3.6.3.31
   ATP [cytosol] + H2O [cytosol] + Spermidine [extracellular space] -> ADP [cytosol] + H+ [cytosol] + Phosphate [cytosol] + Spermidine [cytosol]
   Genes: (WP_066363328.1 and WP_066373479.1 and WP_066373558.1 and WP_066373560.1) or (WP_066373479.1 and WP_066373554.1 and WP_066373558.1 and WP_083958389.1)

81. Sulfur diffusion
   Sulfur [extracellular space] <-> Sulfur [cytosol]
   Genes: none (spontaneous)

82. Sucrose ABC transporter (periplasm)
   ATP [cytosol] + H2O [cytosol] + Sucrose [periplasm] -> ADP [cytosol] + H+ [cytosol] + Phosphate [cytosol] + Sucrose [cytosol]
   Genes: WP_066364140.1 and WP_066372793.1 and WP_066372795.1 and WP_066373087.1

83. Sulfoacetate transport via ABC system
   ATP [cytosol] + H2O [cytosol] + Sulfoacetate [extracellular space] -> ADP [cytosol] + H+ [cytosol] + Phosphate [cytosol] + Sulfoacetate [cytosol]
   Genes: WP_066362193.1 and WP_066367026.1 and WP_083958525.1

84. Taurine transport via ABC system, EC 3.6.3.36
   ATP [cytosol] + H2O [cytosol] + Taurine [extracellular space] -> ADP [cytosol] + H+ [cytosol] + Phosphate [cytosol] + Taurine [cytosol]
   Genes: (WP_066362193.1 and WP_066367026.1 and WP_083958525.1) or (WP_066362304.1 and WP_066362306.1 and WP_083958323.1)

85. Trehalose  transport via ABC system
   ATP [cytosol] + H2O [cytosol] + Trehalose [extracellular space] -> ADP [cytosol] + H+ [cytosol] + Phosphate [cytosol] + Trehalose [cytosol]
   Genes: WP_066364140.1 and WP_066365054.1 and WP_066375432.1

86. L tryptophan reversible transport via proton symport
   H+ [extracellular space] + L-Tryptophan [extracellular space] <-> H+ [cytosol] + L-Tryptophan [cytosol]
   Genes: WP_083958207.1

87. L tyrosine reversible transport via proton symport
   H+ [extracellular space] + L-Tyrosine [extracellular space] <-> H+ [cytosol] + L-Tyrosine [cytosol]
   Genes: WP_083958207.1

88. Uracil transport in via proton symport
   H+ [extracellular space] + Uracil [extracellular space] -> H+ [cytosol] + Uracil [cytosol]
   Genes: WP_066364239.1

89. Urate permease
   H+ [extracellular space] + Urate [extracellular space] <-> H+ [cytosol] + Urate [cytosol]

90. Xylotriose ABC transport
   ATP [cytosol] + H2O [cytosol] + Xylotriose [extracellular space] -> ADP [cytosol] + H+ [cytosol] + Phosphate [cytosol] + Xylotriose [cytosol]

91. D-xylose transport via ABC system
   ATP [cytosol] + H2O [cytosol] + D-Xylose [extracellular space] -> ADP [cytosol] + H+ [cytosol] + Phosphate [cytosol] + D-Xylose [cytosol]
   Genes: (WP_066361383.1 and WP_066365583.1 and WP_083958020.1) or (WP_066364140.1 and WP_066365054.1 and WP_066375432.1) or (WP_066365622.1 and WP_066372268.1 and WP_066372283.1)

92. Oligo-xylan ABC transport
   ATP [cytosol] + H2O [cytosol] + Xylan (4 backbone units, 1 glcur side chain) [extracellular space] -> ADP [cytosol] + H+ [cytosol] + Phosphate [cytosol] + Xylan (4 backbone units, 1 glcur side chain) [cytosol]

93. Xylobiose ABC transport
   ATP [cytosol] + H2O [cytosol] + Xylobiose [extracellular space] -> ADP [cytosol] + H+ [cytosol] + Phosphate [cytosol] + Xylobiose [cytosol]

94. D-xylose transport in via proton symport
   H+ [extracellular space] + D-Xylose [extracellular space] -> H+ [cytosol] + D-Xylose [cytosol]
   Genes: WP_066373595.1

95. Copper transport via ABC system, EC 3.6.3.4
   ATP [cytosol] + H2O [cytosol] + Cu2+ [extracellular space] -> ADP [cytosol] + Cu2+ [cytosol] + H+ [cytosol] + Phosphate [cytosol]
   Genes: WP_066374300.1

96. Copper export via ATPase, EC 3.6.3.4
   ATP [cytosol] + Cu2+ [cytosol] + H2O [cytosol] -> ADP [cytosol] + H+ [cytosol] + Phosphate [cytosol] + Cu2+ [extracellular space]
   Genes: WP_066369426.1 or WP_066374300.1 or WP_066374307.1

97. Potassium ABC transporter, EC 3.6.3.12
   ATP [cytosol] + H2O [cytosol] + Potassium [extracellular space] -> ADP [cytosol] + H+ [cytosol] + Potassium [cytosol] + Phosphate [cytosol]
   Genes: WP_066360386.1 and WP_066360387.1 and WP_066360388.1

98. NAKtr
   Potassium [cytosol] + Sodium [extracellular space] -> Sodium [cytosol] + Potassium [extracellular space]
   Genes: WP_066366295.1

99. Potassium transport via uniport (facilitated diffusion)
   Potassium [extracellular space] -> Potassium [cytosol]
   Genes: WP_066361459.1

100. Zinc transport out via antiport
   Zinc [cytosol] + H+ [extracellular space] + Potassium [extracellular space] -> H+ [cytosol] + Potassium [cytosol] + Zinc [extracellular space]
   Genes: WP_066359904.1

101. Zinc transport via ABC system, EC 3.6.3.5
   ATP [cytosol] + H2O [cytosol] + Zinc [extracellular space] -> ADP [cytosol] + H+ [cytosol] + Phosphate [cytosol] + Zinc [cytosol]
   Genes: (WP_066365447.1 and WP_066365450.1) or (WP_066365447.1 and WP_066365453.1 and WP_066371817.1)

Subsystem: Transport